Psychrobacter_glaciei_S31_bc26__testmultiplegenomes_RAST_fbamodel_SEED_model (TheMEMOLab/SalmonMicrobialGenomeAtlas_SMGA): Exchange and demand reactions
Organism: Psychrobacter glaciei
89 reactions.

Boundary reactions, extracellular_0, both ways: Ornithine; H+; L-methionine R-oxide; Pb; PPi; L-Proline; Na+; Cd2+; Cbl; L-Glutamate; Urea; Ca2+; Cu2+; L-Leucine; Cys-Gly; (R)-3-Hydroxybutanoate; NH3; Ni2+; Nicotinamide ribonucleotide; Phosphate; L-Methionine; Zn2+; L-Histidine; Spermidine; Carnitine; D-Methionine; L-Aspartate; L-Alanine; Gly-Cys; L-Lysine; Putrescine; Vitamin B12r; Heme; D-Alanine; Glycine; Mg; Acetoacetate; Butyrate; K+; Sulfate; fe3; BET; Co2+; L-Methionine S-oxide; Hg2+; H2S2O3; L-Isoleucine; O2; Vitamin B12; Choline; Uracil; L-Valine; Methanol; Thymine; L-Cystine; Ciliatine; Calomide; Ala-Ala; Arsenite; Enterobactin; Fe-enterochlin; CO2; Methane; H2; H2O; L-Threonine; PAN; L-Serine; L-Tryptophan; L-Tyrosine; Niacin; L-Glutamine; S-Adenosyl-L-methionine; L-Cysteine; L-Arginine; BIOT; Folate; Pyridoxal; L-Asparagine; Thiamin; Riboflavin; L-Phenylalanine; D-Glucose; Mn2+; Cl-; 1,2-Diacyl-sn-glycerol dioctadecanoyl; Myristic acid.
Boundary reactions, cytosol_0, both ways: S-Adenosyl-4-methylthio-2-oxobutanoate; Biomass.